# Protein export - Marasmius oreades (fairy-ring mushroom)
KEGG pathway more03060
Organism: Marasmius oreades (fairy-ring mushroom) (Eukaryotes > Fungi > Basidiomycetes > Agaricomycetes)
Genes are placed on KEGG's reference pathway by orthology. The organism may not use every step.
Class: Genetic Information Processing > Folding, sorting and degradation

## Genes
- E1B28_011240 (66080315): uncharacterized protein [K03217]
- SRP54 (66077955): Signal recognition particle [K03106; EC 3.6.5.4]
- SEC61 (66080424): translocon subunit [K10956]
- E1B28_006023 (66075099): uncharacterized protein [K09481]
- E1B28_001428 (66070504): uncharacterized protein [K07342]
- E1B28_005594 (66074670): uncharacterized protein [K12275]
- E1B28_003910 (66072986): uncharacterized protein [K09540]
- E1B28_003769 (66072845): uncharacterized protein [K09490; EC 5.6.1.10]
- E1B28_009990 (66079066): uncharacterized protein [K09490; EC 5.6.1.10]
- E1B28_013482 (66082557): uncharacterized protein [K09490; EC 5.6.1.10]
- E1B28_003441 (66072517): uncharacterized protein [K03109]
- E1B28_008562 (66077638): uncharacterized protein [K03104]
- E1B28_010512 (66079588): uncharacterized protein [K03108]
- E1B28_009845 (66078921): uncharacterized protein [K03107]
- E1B28_004968 (66074044): uncharacterized protein [K03105]
- E1B28_002537 (66071613): uncharacterized protein [K13431]
- E1B28_009012 (66078088): uncharacterized protein [K12272]
- GET3 (66078920): Golgi to ER traffic- protein [K01551; EC 7.3.2.7, 7.3.-.-]
- E1B28_011504 (66080579): uncharacterized protein [K23387]
- E1B28_000256 (66069332): uncharacterized protein [K23388]
- E1B28_000826 (66069902): uncharacterized protein [K16365]
- GET1 (66069430): GET complex subunit get1 [K22384]
- E1B28_009737 (66078813): uncharacterized protein [K22386]
- E1B28_004557 (66073633): uncharacterized protein [K27164]
- E1B28_009822 (66078898): uncharacterized protein [K27165]
- E1B28_003064 (66072140): uncharacterized protein [K12946; EC 3.4.-.-]
- E1B28_005760 (66074836): uncharacterized protein [K12947; EC 3.4.-.-]
- E1B28_003307 (66072383): uncharacterized protein [K12948; EC 3.4.-.-]
- SEC11 (66075570): Signal peptidase complex catalytic subunit [K13280; EC 3.4.21.89]
- E1B28_001263 (66070339): uncharacterized protein [K09647; EC 3.4.21.-]
- E1B28_004477 (66073553): uncharacterized protein [K09648; EC 3.4.21.-]
